Organism: Zoysia japonica ssp. nagirizaki
Source: MapMan bin assignment (PLAZA 5.0)

Genes assigned to this bin (25):
Zjn_sc00005.1.g07790.1.am.mk Zjn_sc00006.1.g00050.1.sm.mkhc Zjn_sc00006.1.g03990.1.am.mk Zjn_sc00008.1.g08150.1.sm.mk Zjn_sc00010.1.g03070.1.am.mk Zjn_sc00012.1.g03890.1.sm.mk Zjn_sc00017.1.g04090.1.am.mk Zjn_sc00018.1.g00030.1.sm.mk Zjn_sc00020.1.g01870.1.am.mk Zjn_sc00024.1.g00810.1.am.mk Zjn_sc00026.1.g01620.1.am.mk Zjn_sc00043.1.g03520.1.sm.mk Zjn_sc00043.1.g04080.1.am.mk Zjn_sc00045.1.g00130.1.am.mk Zjn_sc00049.1.g01020.1.am.mk Zjn_sc00056.1.g00950.1.am.mkhc Zjn_sc00058.1.g03380.1.sm.mkhc Zjn_sc00058.1.g03410.1.am.mk Zjn_sc00067.1.g00960.1.sm.mk Zjn_sc00067.1.g03480.1.am.mk Zjn_sc00082.1.g00630.1.am.mk Zjn_sc00097.1.g01560.1.sm.mk Zjn_sc00151.1.g00290.1.am.mk Zjn_sc00533.1.g00030.1.sm.mk Zjn_sc00741.1.g00020.1.am.mk

MapMan bin: Multi-process regulation > PEB protein-dependent signalling > regulatory protein (PEBP)
Identifier: 27.8.1
Parent bin: Multi-process regulation > PEB protein-dependent signalling
